Protein glycosylation in Planoprotostelium fungivorum

Class: Protein modification. Proteins placed by automatic annotation (unreviewed entries).

Member: alpha-1,3-mannosyl-glycoprotein 2-beta-N-acetylglucosaminyltransferase (EC 2.4.1.101). Genes: PROFUN_08009 (A0A2P6MVD1)
  N(4)-(alpha-D-Man-(1->3)-[alpha-D-Man-(1->3)-[alpha-D-Man-(1->6)]-alpha-D-Man-(1->6)]-beta-D-Man-(1->4)-beta-D-GlcNAc-(1->4)-beta-D-GlcNAc)-L-asparaginyl-[protein] (N-glucan mannose isomer 5A1,2) + UDP-N-acetyl-alpha-D-glucosamine = N(4)-{beta-D-GlcNAc-(1->2)-alpha-D-Man-(1->3)-[alpha-D-Man-(1->3)-[alpha-D-Man-(1->6)]-alpha-D-Man-(1->6)]-beta-D-Man-(1->4)-beta-D-GlcNAc-(1->4)-beta-D-GlcNAc}-L-asparaginyl-[protein] + UDP + H(+) [RHEA:11456]
Member: UDP-N-acetylglucosamine--dolichyl-phosphate N-acetylglucosaminephosphotransferase (EC 2.7.8.15). Genes: PROFUN_06816 (A0A2P6NNC1)
  a di-trans,poly-cis-dolichyl phosphate + UDP-N-acetyl-alpha-D-glucosamine = an N-acetyl-alpha-D-glucosaminyl-diphospho-di-trans,poly-cis-dolichol + UMP [RHEA:13289]
Member: dolichyldiphosphatase (EC 3.6.1.43). Genes: PROFUN_01657 (A0A2P6MW51)
  a di-trans,poly-cis-dolichyl diphosphate + H2O = a di-trans,poly-cis-dolichyl phosphate + phosphate + H(+) [RHEA:14385]
Member: dolichyl-phosphate beta-D-mannosyltransferase (EC 2.4.1.83). Genes: PROFUN_05450 (A0A2P6NQS7)
  a di-trans,poly-cis-dolichyl phosphate + GDP-alpha-D-mannose = a di-trans,poly-cis-dolichyl beta-D-mannosyl phosphate + GDP [RHEA:21184]
Member: dolichyl-diphosphooligosaccharide--protein glycotransferase (EC 2.4.99.18). Genes: PROFUN_10435 (A0A2P6NDX9)
  a di-trans,poly-cis-dolichyl diphosphooligosaccharide + L-asparaginyl-[protein] = N(4)-(oligosaccharide-(1->4)-N-acetyl-beta-D-glucosaminyl-(1->4)-N-acetyl-beta-D-glucosaminyl)-L-asparaginyl-[protein] + a di-trans,poly-cis-dolichyl diphosphate + H(+) [RHEA:22980]
Member: GDP-Man:Man2GlcNAc2-PP-dolichol alpha-1,6-mannosyltransferase (EC 2.4.1.257); GDP-Man:Man1GlcNAc2-PP-dolichol alpha-1,3-mannosyltransferase (EC 2.4.1.132). Genes: PROFUN_01482 (A0A2P6NTG9)
  an alpha-D-Man-(1->3)-beta-D-Man-(1->4)-beta-D-GlcNAc-(1->4)-alpha-D-GlcNAc-diphospho-di-trans,poly-cis-dolichol + GDP-alpha-D-mannose = an alpha-D-Man-(1->3)-[alpha-D-Man-(1->6)]-beta-D-Man-(1->4)-beta-D-GlcNAc-(1->4)-alpha-D-GlcNAc-diphospho-di-trans,poly-cis-dolichol + GDP + H(+) [RHEA:29519]
  a beta-D-Man-(1->4)-beta-D-GlcNAc-(1->4)-alpha-D-GlcNAc-diphospho-di-trans,poly-cis-dolichol + GDP-alpha-D-mannose = an alpha-D-Man-(1->3)-beta-D-Man-(1->4)-beta-D-GlcNAc-(1->4)-alpha-D-GlcNAc-diphospho-di-trans,poly-cis-dolichol + GDP + H(+) [RHEA:29515]
Member: dolichyl-P-Man:Man7GlcNAc2-PP-dolichol alpha-1,6-mannosyltransferase (EC 2.4.1.260). Genes: PROFUN_11271 (A0A2P6NAG9)
  an alpha-D-Man-(1->2)-alpha-D-Man-(1->2)-alpha-D-Man-(1->3)-[alpha-D-Man-(1->2)-alpha-D-Man-(1->3)-alpha-D-Man-(1->6)]-beta-D-Man-(1->4)-beta-D-GlcNAc-(1->4)-alpha-D-GlcNAc-diphospho-di-trans,poly-cis-dolichol + a di-trans,poly-cis-dolichyl beta-D-mannosyl phosphate = an alpha-D-Man-(1->2)-alpha-D-Man-(1->2)-alpha-D-Man-(1->3)-[alpha-D-Man-(1->2)-alpha-D-Man-(1->3)-[alpha-D-Man-(1->6)]-alpha-D-Man-(1->6)]-beta-D-Man-(1->4)-beta-D-GlcNAc-(1->4)-alpha-D-GlcNAc-diphospho-di-trans,poly-cis-dolichol + a di-trans,poly-cis-dolichyl phosphate + H(+) [RHEA:29535]
Member: ditrans,polycis-polyprenyl diphosphate synthase [(2E,6E)-farnesyl diphosphate specific] (EC 2.5.1.87). Genes: PROFUN_07447 (A0A2P6NLF6)
  n isopentenyl diphosphate + (2E,6E)-farnesyl diphosphate = a di-trans,poly-cis-polyprenyl diphosphate + n diphosphate [RHEA:53008]
Other members. Genes: PROFUN_06546 (A0A2P6MRU4), PROFUN_13620 (A0A2P6MZW0), PROFUN_12212 (A0A2P6N857), PROFUN_11041 (A0A2P6NBL6), PROFUN_01194 (A0A2P6NCK7), PROFUN_09503 (A0A2P6NH79), PROFUN_08952 (A0A2P6NIR8), PROFUN_08248 (A0A2P6NK97), PROFUN_05840 (A0A2P6NKL1), PROFUN_05693 (A0A2P6NQE3), PROFUN_02856 (A0A2P6NRX7), PROFUN_03671 (A0A2P6NSH9), PROFUN_04296 (A0A2P6NV26)
